L-arginine biosynthesis in Thielaviopsis punctulata

Class: Amino-acid biosynthesis. Proteins placed by automatic annotation (unreviewed entries).

Sub-pathway: L-arginine from L-ornithine and carbamoyl phosphate
Step 3 of 3: argininosuccinate lyase (EC 4.3.2.1). Genes: TD95_001350 (A0A0F4ZHM4)
  2-(N(omega)-L-arginino)succinate = fumarate + L-arginine [RHEA:24020]

Sub-pathway: N(2)-acetyl-L-ornithine from L-glutamate
Step 1 of 4: amino-acid N-acetyltransferase (EC 2.3.1.1). Genes: TD95_001414 (A0A0F4Z743)
  L-glutamate + acetyl-CoA = N-acetyl-L-glutamate + CoA + H(+) [RHEA:24292]
Step 1 of 4: amino-acid N-acetyltransferase (EC 2.3.1.1); glutamate N-acetyltransferase (EC 2.3.1.35). Genes: TD95_000201 (A0A0F4ZDQ8)
  L-glutamate + acetyl-CoA = N-acetyl-L-glutamate + CoA + H(+) [RHEA:24292]
  N(2)-acetyl-L-ornithine + L-glutamate = N-acetyl-L-glutamate + L-ornithine [RHEA:15349]
Step 2 of 4: acetylglutamate kinase (EC 2.7.2.8). Genes: TD95_001713 (A0A0F4ZCK3)
  N-acetyl-L-glutamate + ATP = N-acetyl-L-glutamyl 5-phosphate + ADP [RHEA:14629]

Not placed at a step:
Other members. Genes: TD95_000786 (A0A0F4ZAG6), TD95_002858 (A0A0F4ZFA6)
